EMBL GEMs Macrococcus canis KM45013: Glyoxylate Metabolism
Organism: Macrococcus canis KM45013
3 reactions and 2 genes.
The model file names no subsystems; reactions are grouped by the subsystem or pathway that their identifiers have in BiGG, VMH, KEGG or MetaCyc, so a group may be only a fragment of its pathway.

1. Glycerate kinase, EC 2.7.1.31
   ATP + (R)-Glycerate -> 3-Phospho-D-glycerate + ADP + H+  (cytosol)
   Genes: MCCS_RS03370

2. Glycolate dehydrogenase (NAD), EC 1.1.1.79
   Glyoxylate + H+ + Nicotinamide adenine dinucleotide - reduced -> Glycolate + Nicotinamide adenine dinucleotide  (cytosol)
   Genes: MCCS_RS03740

3. Glycolate dehydrogenase (NADP), EC 1.1.1.79
   Glyoxylate + H+ + Nicotinamide adenine dinucleotide phosphate - reduced -> Glycolate + Nicotinamide adenine dinucleotide phosphate  (cytosol)
   Genes: MCCS_RS03740